Staphyloxanthin biosynthesis in Metabacillus lacus

Class: Carotenoid biosynthesis. Proteins placed by automatic annotation (unreviewed entries).

Other members. Genes: GJU40_08920 (A0A7X2IYR9)
